L-serine biosynthesis in Clostridium neonatale

Class: Amino-acid biosynthesis. Proteins placed by automatic annotation (unreviewed entries).

Sub-pathway: L-serine from 3-phospho-D-glycerate
Step 2 of 3: phosphoserine transaminase (EC 2.6.1.52). Genes: serC (CQ394_19650, A0A2A7MBV5)
  O-phospho-L-serine + 2-oxoglutarate = 3-phosphooxypyruvate + L-glutamate [RHEA:14329]
  4-(phosphooxy)-L-threonine + 2-oxoglutarate = (R)-3-hydroxy-2-oxo-4-phosphooxybutanoate + L-glutamate [RHEA:16573]
